Organism: Geoalkalibacter ferrihydriticus DSM 17813. Proteins placed by automatic annotation (unreviewed entries).

Member: 3-hydroxyacyl-CoA dehydrogenase (EC 1.1.1.35). Genes: GFER_08615 (A0A0C2HWC3)
  a (3S)-3-hydroxyacyl-CoA + NAD(+) = a 3-oxoacyl-CoA + NADH + H(+) [RHEA:22432]

Pathway: fatty acid beta-oxidation (lipid metabolism) in Geoalkalibacter ferrihydriticus DSM 17813.
